CRISPR-Cas system in Dysosmobacter welbionis J115

Genome GCF_005121165.3 (Clostridia); 6 of 46 orthologous groups present.

- Cas3, CRISPR-Cas type I system-associated endonuclease/helicase Cas3 (COG1203): EIO64_RS01330 (WP_119311095.1, 716 aa)
- Cas2, CRISPR/Cas system-associated endoribonuclease Cas2 (COG1343): EIO64_RS01360 (WP_025543469.1, 96 aa)
- Cas4, CRISPR/Cas system-associated exonuclease Cas4, RecB family (COG1468): EIO64_RS01350 (WP_119311908.1, 219 aa)
- Cas1, CRISPR-Cas system-associated integrase Cas1 (COG1518): EIO64_RS01355 (WP_119311099.1, 343 aa)
- Cas7, CRISPR-Cas system type I effector complex subunit Cas7,  RAMP superfamily (COG3649): EIO64_RS01345 (WP_119311098.1, 298 aa)
- Cas8c, CRISPR-Cas system type I-C effector complex large subunit Cas8c (COG5941): EIO64_RS01340 (WP_136890701.1, 586 aa)
Not found in this genome: Csm5 (COG1332), Cmr4 (COG1336), Csm3 (COG1337), Cas10 (COG1353), Cmr1 (COG1367), Csm2 (COG1421), Csx1 (COG1517), Csm4 (COG1567), Cas6 (COG1583), Cmr6 (COG1604), Cas5 (COG1688), Cmr3 (COG1769), Cas7 (COG1857), Cas3 (COG2254), Cmr5 (COG3337), Csa3 (COG3415), Cas9 (COG3513), Csm6 (COG4006), Cas4 (COG4343), Cas6a (COG5551), Cas10d (COG5930), Cas12a (COG5931), Cas3f (COG5932), Cas5f (COG5933), Cas6e (COG5934), Cas6f (COG5935), Cas7f (COG5936), Cas8a4 (COG5937), Cas8b1 (COG5938), Cas8b2 (COG5939), Cas8b3 (COG5940), Cas8e (COG5942), Cas8f (COG5943), Cas8g1 (COG5944), Csb1gr7 (COG5945), Csb5gr5 (COG5946), Csc1gr5 (COG5947), Csc2gr7 (COG5948), Cse2gr11 (COG5949), Csx10gr5 (COG5950)
